# Megasphaera elsdenii SLAM-MJ01

Carbohydrate-active enzymes of this genome, by CAZy family (locus or protein name [GenBank protein]).
Taxonomy ID: 907
Lineage: cellular organisms; Bacteria; Bacillati; Bacillota; Negativicutes; Veillonellales; Veillonellaceae; Megasphaera
Glycoside Hydrolases (GH) in 14 proteins; GlycosylTransferases (GT) in 25 proteins; Carbohydrate Esterases (CE) in 3 proteins; Carbohydrate-Binding Modules (CBM) in 2 proteins

GH1 (1): ACTWJ2_02315 [XZQ62711.1]
GH3 (1): ACTWJ2_07330 (NagZ) [XZQ61456.1]
GH13 (1): ACTWJ2_07250 [XZQ61440.1]
GH18 (2): ACTWJ2_09770 [XZQ61907.1]; ACTWJ2_08350 [XZQ61645.1]
GH23 (3): ACTWJ2_01840 [XZQ62623.1]; ACTWJ2_00865 [XZQ62437.1]; ACTWJ2_10800 [XZQ62110.1]
GH25 (1): ACTWJ2_10820 (fragment) [XZQ62114.1]
GH170 (1): ACTWJ2_05510 [XZQ63303.1]
GHnc (1): ACTWJ2_01720 [XZQ62601.1]
GT2 (7): ACTWJ2_00035 [XZQ62283.1]; ACTWJ2_04900 [XZQ63189.1]; ACTWJ2_01855 [XZQ62626.1]; ACTWJ2_00055 [XZQ62287.1]; ACTWJ2_09160 [XZQ61798.1]; ACTWJ2_02935 [XZQ62819.1]; ACTWJ2_04910 [XZQ63191.1]
GT4 (2): ACTWJ2_04905 [XZQ63190.1]; ACTWJ2_00060 [XZQ62288.1]
GT5 (1): ACTWJ2_10585 (GlgA) [XZQ62067.1]
GT8 (1): ACTWJ2_00065 [XZQ62289.1]
GT9 (2): ACTWJ2_03005 [XZQ62832.1]; ACTWJ2_03000 [XZQ62831.1]
GT19 (1): ACTWJ2_08780 (LpxB) [XZQ61727.1]
GT26 (1): ACTWJ2_09145 [XZQ61795.1]
GT28 (2): ACTWJ2_11495 [XZQ62246.1]; ACTWJ2_03050 (MurG) [XZQ62841.1]
GT30 (1): ACTWJ2_08790 [XZQ63451.1]
GT35 (1): ACTWJ2_10575 [XZQ62065.1]
GT51 (2): ACTWJ2_09095 [XZQ61785.1]; ACTWJ2_08745 [XZQ61720.1]
GT83 (1): ACTWJ2_01850 [XZQ62625.1]
GT119 (2): ACTWJ2_01130 (RodA) [XZQ62490.1]; ACTWJ2_08080 [XZQ61597.1]
GT121 (1): ACTWJ2_04090 [XZQ63042.1]
CE4 (1): ACTWJ2_07740 [XZQ61536.1]
CE9 (1): ACTWJ2_07325 (NagA) [XZQ61455.1]
CE11 (1): ACTWJ2_08760 (LpxC) (fragment) [XZQ61723.1]
CBM34+GH13+GH77 (1): ACTWJ2_10590 (MalQ) [XZQ62068.1]
CBM48+GH13 (1): ACTWJ2_10580 (GlgB) [XZQ62066.1]